# Basal transcription factors - Dryobates pubescens (Downy woodpecker)
KEGG pathway dpub03022
Organism: Dryobates pubescens (Downy woodpecker) (Eukaryotes > Animals > Birds > other Telluraves)
The steps and any description are KEGG's general ones. This genome's genes are matched to them by orthology.
Class: Genetic Information Processing > Transcription

## Genes
GTF2A1L (104299890): TFIIA-alpha and beta-like factor [K03122]
GTF2A1 (104304533): transcription initiation factor IIA subunit 1 [K03122]
GTF2A2 (104309885): transcription initiation factor IIA subunit 2 [K03123]
GTF2B (104300101): transcription initiation factor IIB [K03124]
104296116: TATA box-binding protein-like protein 2 [K03120]
TBP (104305464): TATA-box-binding protein [K03120]
TBPL1 (104306968): TATA box-binding protein-like protein 1 [K03120]
TBPL2 (104307234): TATA box-binding protein-like protein 2 [K03120]
TAF1 (104296339): LOW QUALITY PROTEIN: transcription initiation factor TFIID subunit 1 [K03125; EC 2.3.1.48, 2.7.11.1]
TAF2 (104305003): transcription initiation factor TFIID subunit 2 [K03128]
TAF7L (104306358): transcription initiation factor TFIID subunit 7-like [K03132]
TAF8 (104305352): transcription initiation factor TFIID subunit 8 [K14649]
TAF3 (104300021): transcription initiation factor TFIID subunit 3 [K14650]
TAF5L (104305454): TAF5-like RNA polymerase II p300/CBP-associated factor-associated factor 65 kDa subunit 5L [K03130]
TAF5 (104307174): transcription initiation factor TFIID subunit 5 [K03130]
TAF4B (104303987): transcription initiation factor TFIID subunit 4B [K03129]
TAF4 (104308748): transcription initiation factor TFIID subunit 4 [K03129]
TAF12 (104304208): transcription initiation factor TFIID subunit 12 [K03126]
TAF9B (104296992): transcription initiation factor TFIID subunit 9B [K14535]
TAF11 (104305371): transcription initiation factor TFIID subunit 11 [K03135]
TAF13 (104307267): transcription initiation factor TFIID subunit 13 [K03127]
TAF15 (104301854): TATA-binding protein-associated factor 2N [K14651]
104304142: general transcription factor IIE subunit 1-like [K03136]
GTF2E1 (104305657): general transcription factor IIE subunit 1 [K03136]
GTF2E2 (104310334): transcription initiation factor IIE subunit beta [K03137]
GTF2F2 (104306712): general transcription factor IIF subunit 2 [K03139; EC 5.6.2.-]
GTF2H1 (104299771): general transcription factor IIH subunit 1 [K03141]
GTF2H2C (104301327): general transcription factor IIH subunit 2 [K03142]
GTF2H3 (104308371): general transcription factor IIH subunit 3 isoform X1 [K03143]
ERCC3 (104309822): TFIIH basal transcription factor complex helicase XPB subunit [K10843; EC 5.6.2.4]
GTF2H5 (104306229): general transcription factor IIH subunit 5 [K10845]
CDK7 (104306693): cyclin-dependent kinase 7 [K02202; EC 2.7.11.22, 2.7.11.23]
MNAT1 (104303134): CDK-activating kinase assembly factor MAT1 isoform X1 [K10842]
CCNH (104310159): cyclin-H [K06634]
GTF2I (104300238): LOW QUALITY PROTEIN: general transcription factor II-I [K03121]
